Organism: Martinezella jaguaris. Proteins placed by automatic annotation (unreviewed entries).

Member: L-erythrulose-1-phosphate isomerase (EC 5.3.1.33). Genes: tpiA (CCGE525_10665, A0A387FK26), tpiA (CCGE525_27225, A0A387FT84), CCGE525_32080 (A0A387FW04)
  L-erythrulose 1-phosphate = D-erythrulose 4-phosphate [RHEA:49588]

Pathway: erythritol degradation (carbohydrate metabolism) in Martinezella jaguaris.
